# Vancomycin resistance - Brachybacterium faecium
KEGG pathway bfa01502
Organism: Brachybacterium faecium (Prokaryotes > Bacteria > Actinomycetota > Brachybacterium)
Derived from the reference map by orthology, which does not show that the pathway is active here.
Class: Human Diseases > Drug resistance: antimicrobial

Vancomycin (VCM) is a glycopeptide antibiotic agent that inhibits the synthesis of peptidolgycan in the production of bacterial cell walls. It is active in most Gram-positive bacteria and acts by binding to the D-Ala-D-Ala C-terminus of pentapeptide, thus blocking the addition of subunits to the peptidoglycan backbone. The resistance to VCM was first described among enterococci in the late 1980s in Europe. Subsequently, vancomycin-resistant enteococci (VRE) have been observed in many countries. The genes encoding resistance are carried on plasmids that can tranfer themselves from cell to cell and on tranponsons that can jump from plamids to the chromosome. Up to now, at least six resistance operon types are characterized, namely VanA, VanB, VanC, VanD, VanE and VanG. The VanA and VanB operons are detected on plasmids or in the chromosome, whereas the rest are found in the chromosome. In addition, Streptomyces, which is non-pathogenic, non-glycopeptide-producing actinomycete, also shows high-level resistance to VCM. In Streptomyces, novel genes (vanK and vanJ) are characterized with no counterparts found in the resistance clusters of pathogenic bacteria. The expression of vancomycin resistance pathway is induced by the VanS-VanR two component system, and D-Ala-D-Lac or D-Ala-D-Ser dipsipeptides are formed in place of D-Ala-D-Ala dipeptide. Thus, VCM cannot bind to pentadepsipeptide[D-Lac] or pentadepsipeptide[D-Ser]. The D-Ala-D-Lac variation shows high levels of resistance to VCM, especially in VanA type, wheras the D-Ala-D-Ser variation shows low levels of resistance. The modified pepidoglycan can interact with cross-linking enzymes (PBPs), thus cell wall is successfully formed.

Genes:
Bfae_18500: D-alanine--D-alanine ligase [K01921; EC 6.3.2.4]
Bfae_23160: alanine racemase [K01775; EC 5.1.1.1]
Bfae_10770: UDP-N-acetylmuramoyl-tripeptide--D-alanyl-D-alanine ligase [K01929; EC 6.3.2.10]
Bfae_10780: Phospho-N-acetylmuramoyl-pentapeptide-transferase [K01000; EC 2.7.8.13]
Bfae_10810: UDP-N-acetylglucosamine--N-acetylmuramyl-(pentapeptide) pyrophosphoryl-undecaprenol N-acetylglucosamine transferase [K02563; EC 2.4.1.227]
